One subsystem of AGORA2 Roseburia intestinalis ERR2221171, a genome-scale metabolic model of Roseburia intestinalis ERR2221171, version 2.01: 141 reactions and 115 genes (part 2 of 2).

63. Glycyl-L-tyrosine transport via ABC system
   ATP [cytosol] + Glycyl-L-tyrosine [extracellular space] + H2O [cytosol] => ADP [cytosol] + Glycyl-L-tyrosine [cytosol] + H+ [cytosol] + phosphate [cytosol]
   Genes: (ERR2221171.contigs.RAST.CDS.1289 or ERR2221171.contigs.RAST.CDS.943 or ERR2221171.contigs.RAST.CDS.3342) or (ERR2221171.contigs.RAST.CDS.1287 or ERR2221171.contigs.RAST.CDS.941) or (ERR2221171.contigs.RAST.CDS.1290 or ERR2221171.contigs.RAST.CDS.942 or ERR2221171.contigs.RAST.CDS.3341) or (ERR2221171.contigs.RAST.CDS.821 or ERR2221171.contigs.RAST.CDS.1291 or ERR2221171.contigs.RAST.CDS.938 or ERR2221171.contigs.RAST.CDS.3337)

64. Glycine Reversible Transport via Proton Symport
   Glycine [extracellular space] + H+ [extracellular space] <=> Glycine [cytosol] + H+ [cytosol]

65. guanine transport in via proton symport
   Guanine [extracellular space] + H+ [extracellular space] => Guanine [cytosol] + H+ [cytosol]

66. H2O Transport via Diffusion
   H2O [extracellular space] <=> H2O [cytosol]

67. hydrogen transport
   Hydrogen [cytosol] <=> Hydrogen [extracellular space]

68. Heme transport via ABC system, EC 3.6.3.41
   ATP [cytosol] + H2O [cytosol] + Protoheme [extracellular space] => ADP [cytosol] + H+ [cytosol] + Protoheme [cytosol] + phosphate [cytosol]

69. Mercury (Hg+2) ABC transporter
   ATP [cytosol] + H2O [cytosol] + Hg2+ [cytosol] => ADP [cytosol] + H+ [cytosol] + Hg2+ [extracellular space] + phosphate [cytosol]
   Genes: ERR2221171.contigs.RAST.CDS.2457 or ERR2221171.contigs.RAST.CDS.184 or ERR2221171.contigs.RAST.CDS.2414 or ERR2221171.contigs.RAST.CDS.2630 or ERR2221171.contigs.RAST.CDS.60 or ERR2221171.contigs.RAST.CDS.2632

70. L-histidine reversible transport via proton symport
   H+ [extracellular space] + L-histidine [extracellular space] <=> H+ [cytosol] + L-histidine [cytosol]

71. L-isoleucine transport via ABC system
   ATP [cytosol] + H2O [cytosol] + L-isoleucine [extracellular space] => ADP [cytosol] + H+ [cytosol] + L-isoleucine [cytosol] + phosphate [cytosol]
   Genes: ERR2221171.contigs.RAST.CDS.3350 or ERR2221171.contigs.RAST.CDS.3345 or ERR2221171.contigs.RAST.CDS.3348 or ERR2221171.contigs.RAST.CDS.3349 or ERR2221171.contigs.RAST.CDS.3347

72. L-isoleucine reversible transport via proton symport
   H+ [extracellular space] + L-isoleucine [extracellular space] <=> H+ [cytosol] + L-isoleucine [cytosol]
   Genes: ERR2221171.contigs.RAST.CDS.3985

73. Inulin import through ABC transport system
   ATP [cytosol] + H2O [cytosol] + Chicory inulin [extracellular space] => ADP [cytosol] + H+ [cytosol] + Chicory inulin [cytosol] + phosphate [cytosol]

74. L-leucine transport via ABC system
   ATP [cytosol] + H2O [cytosol] + L-leucine [extracellular space] => ADP [cytosol] + H+ [cytosol] + L-leucine [cytosol] + phosphate [cytosol]
   Genes: ERR2221171.contigs.RAST.CDS.3350 or ERR2221171.contigs.RAST.CDS.3345 or ERR2221171.contigs.RAST.CDS.3348 or ERR2221171.contigs.RAST.CDS.3349 or ERR2221171.contigs.RAST.CDS.3347

75. L-leucine reversible transport via proton symport
   H+ [extracellular space] + L-leucine [extracellular space] <=> H+ [cytosol] + L-leucine [cytosol]
   Genes: ERR2221171.contigs.RAST.CDS.3985

76. Linoleic Acid (N-C18:2) Transport in via Diffusion
   linoleate [extracellular space] <=> linoleate [cytosol]

77. L-lysine reversible transport via proton symport
   H+ [extracellular space] + L-lysine [extracellular space] <=> H+ [cytosol] + L-lysine [cytosol]

78. L-Lactate Reversible Transport via Proton Symport
   H+ [extracellular space] + L-lactate [extracellular space] <=> H+ [cytosol] + L-lactate [cytosol]

79. maltohexaose transport via ABC system
   ATP [cytosol] + H2O [cytosol] + Maltohexaose [extracellular space] => ADP [cytosol] + H+ [cytosol] + Maltohexaose [cytosol] + phosphate [cytosol]
   Genes: (ERR2221171.contigs.RAST.CDS.2249 or ERR2221171.contigs.RAST.CDS.2248 or ERR2221171.contigs.RAST.CDS.712 or ERR2221171.contigs.RAST.CDS.464) or (ERR2221171.contigs.RAST.CDS.465 or ERR2221171.contigs.RAST.CDS.2250 or ERR2221171.contigs.RAST.CDS.711) or (ERR2221171.contigs.RAST.CDS.713 or ERR2221171.contigs.RAST.CDS.463 or ERR2221171.contigs.RAST.CDS.1279 or ERR2221171.contigs.RAST.CDS.2680)

80. Maltotriose transport via ABC system, EC 3.6.3
   ATP [cytosol] + H2O [cytosol] + maltotriose [extracellular space] => ADP [cytosol] + H+ [cytosol] + maltotriose [cytosol] + phosphate [cytosol]
   Genes: (ERR2221171.contigs.RAST.CDS.711 or ERR2221171.contigs.RAST.CDS.465 or ERR2221171.contigs.RAST.CDS.2250) and (ERR2221171.contigs.RAST.CDS.712 or ERR2221171.contigs.RAST.CDS.2248 or ERR2221171.contigs.RAST.CDS.2249 or ERR2221171.contigs.RAST.CDS.464) and unknown gene and (ERR2221171.contigs.RAST.CDS.713 or ERR2221171.contigs.RAST.CDS.463 or ERR2221171.contigs.RAST.CDS.2680 or ERR2221171.contigs.RAST.CDS.1279)

81. maltose transport via ABC system, EC 3.6.3.19
   ATP [cytosol] + H2O [cytosol] + Maltose [extracellular space] => ADP [cytosol] + H+ [cytosol] + Maltose [cytosol] + phosphate [cytosol]
   Genes: ((ERR2221171.contigs.RAST.CDS.1544 or ERR2221171.contigs.RAST.CDS.2007 or ERR2221171.contigs.RAST.CDS.925 or ERR2221171.contigs.RAST.CDS.2182 or ERR2221171.contigs.RAST.CDS.155 or ERR2221171.contigs.RAST.CDS.1159) and (ERR2221171.contigs.RAST.CDS.1983 or ERR2221171.contigs.RAST.CDS.1161 or ERR2221171.contigs.RAST.CDS.923 or ERR2221171.contigs.RAST.CDS.2183 or ERR2221171.contigs.RAST.CDS.1546) and (ERR2221171.contigs.RAST.CDS.1160 or ERR2221171.contigs.RAST.CDS.924 or ERR2221171.contigs.RAST.CDS.1545)) or ERR2221171.contigs.RAST.CDS.508 or ((ERR2221171.contigs.RAST.CDS.463 or ERR2221171.contigs.RAST.CDS.1279 or ERR2221171.contigs.RAST.CDS.2680 or ERR2221171.contigs.RAST.CDS.713) and (ERR2221171.contigs.RAST.CDS.711 or ERR2221171.contigs.RAST.CDS.465 or ERR2221171.contigs.RAST.CDS.2250) and (ERR2221171.contigs.RAST.CDS.712 or ERR2221171.contigs.RAST.CDS.2249 or ERR2221171.contigs.RAST.CDS.2248 or ERR2221171.contigs.RAST.CDS.464))

82. maltose transport via PEP:Pyr PTS
   Maltose [extracellular space] + Phosphoenolpyruvate [cytosol] => Maltose 6-phosphate [cytosol] + Pyruvate [cytosol]
   Genes: unknown genes and (ERR2221171.contigs.RAST.CDS.1913 or ERR2221171.contigs.RAST.CDS.3707)

83. mannotriose transport via ABC transporter
   ATP [cytosol] + H2O [cytosol] + mannotriose (beta-1,4) [extracellular space] => ADP [cytosol] + H+ [cytosol] + mannotriose (beta-1,4) [cytosol] + phosphate [cytosol]

84. mannose transport via ABC transporter
   ATP [cytosol] + H2O [cytosol] + D-Mannose [extracellular space] => ADP [cytosol] + H+ [cytosol] + D-Mannose [cytosol] + phosphate [cytosol]

85. D-mannose transport via PEP:Pyr PTS
   D-Mannose [extracellular space] + Phosphoenolpyruvate [cytosol] => D-Mannose 6-phosphate [cytosol] + Pyruvate [cytosol]
   Genes: unknown genes and (ERR2221171.contigs.RAST.CDS.3707 or ERR2221171.contigs.RAST.CDS.1913) and unknown gene

86. melibiose transport via ABC system (import)
   ATP [cytosol] + H2O [cytosol] + Melibiose [extracellular space] => ADP [cytosol] + H+ [cytosol] + Melibiose [cytosol] + phosphate [cytosol]

87. Melibiose transport in via symport, reversible
   H+ [extracellular space] + Melibiose [extracellular space] <=> H+ [cytosol] + Melibiose [cytosol]
   Genes: ERR2221171.contigs.RAST.CDS.1178 or ERR2221171.contigs.RAST.CDS.3601

88. L-methionyl-L-alanine transport via ABC system
   ATP [cytosol] + H2O [cytosol] + L-methionyl-L-alanine [extracellular space] => ADP [cytosol] + H+ [cytosol] + L-methionyl-L-alanine [cytosol] + phosphate [cytosol]
   Genes: (ERR2221171.contigs.RAST.CDS.1289 or ERR2221171.contigs.RAST.CDS.943 or ERR2221171.contigs.RAST.CDS.3342) or (ERR2221171.contigs.RAST.CDS.1287 or ERR2221171.contigs.RAST.CDS.941) or (ERR2221171.contigs.RAST.CDS.1290 or ERR2221171.contigs.RAST.CDS.3341 or ERR2221171.contigs.RAST.CDS.942) or (ERR2221171.contigs.RAST.CDS.1291 or ERR2221171.contigs.RAST.CDS.821 or ERR2221171.contigs.RAST.CDS.938 or ERR2221171.contigs.RAST.CDS.3337)

89. D-methionine transport via ABC system
   ATP [cytosol] + H2O [cytosol] + D-Methionine [extracellular space] => ADP [cytosol] + H+ [cytosol] + D-Methionine [cytosol] + phosphate [cytosol]
   Genes: (ERR2221171.contigs.RAST.CDS.3590 or ERR2221171.contigs.RAST.CDS.2789 or ERR2221171.contigs.RAST.CDS.3704 or ERR2221171.contigs.RAST.CDS.939) and unknown gene and ERR2221171.contigs.RAST.CDS.3588

90. L-methionine S-oxide transport via ABC system
   ATP [cytosol] + H2O [cytosol] + L-Methionine Sulfoxide [extracellular space] => ADP [cytosol] + H+ [cytosol] + L-Methionine Sulfoxide [cytosol] + phosphate [cytosol]
   Genes: ERR2221171.contigs.RAST.CDS.3588 and unknown gene and (ERR2221171.contigs.RAST.CDS.939 or ERR2221171.contigs.RAST.CDS.3590 or ERR2221171.contigs.RAST.CDS.2789 or ERR2221171.contigs.RAST.CDS.3704)

91. L-methionine R-oxide transport via ABC system
   ATP [cytosol] + H2O [cytosol] + L-methionine-R-sulfoxide [extracellular space] => ADP [cytosol] + H+ [cytosol] + L-methionine-R-sulfoxide [cytosol] + phosphate [cytosol]
   Genes: unknown gene and ERR2221171.contigs.RAST.CDS.3588 and (ERR2221171.contigs.RAST.CDS.939 or ERR2221171.contigs.RAST.CDS.3704 or ERR2221171.contigs.RAST.CDS.3590 or ERR2221171.contigs.RAST.CDS.2789)

92. L-methionine transport via ABC system
   ATP [cytosol] + H2O [cytosol] + L-methionine [extracellular space] => ADP [cytosol] + H+ [cytosol] + L-methionine [cytosol] + phosphate [cytosol]
   Genes: (ERR2221171.contigs.RAST.CDS.939 or ERR2221171.contigs.RAST.CDS.2789 or ERR2221171.contigs.RAST.CDS.3590 or ERR2221171.contigs.RAST.CDS.3704) and unknown gene and ERR2221171.contigs.RAST.CDS.3588

93. Menaquinone secretion (menaquinone 7)
   Menaquinone 7 [extracellular space] => Menaquinone 7 [cytosol]

94. mannitol transport via PEP:Pyr PTS
   D-Mannitol [extracellular space] + Phosphoenolpyruvate [cytosol] => D-Mannitol 1-phosphate [cytosol] + Pyruvate [cytosol]
   Genes: unknown genes and (ERR2221171.contigs.RAST.CDS.1913 or ERR2221171.contigs.RAST.CDS.3707) and unknown genes

95. manganese transport in via proton symport
   H+ [extracellular space] + Mn2+ [extracellular space] => H+ [cytosol] + Mn2+ [cytosol]

96. Nicotinic acid transport by proton symport reversible
   H+ [cytosol] + Nicotinate [cytosol] <=> H+ [extracellular space] + Nicotinate [extracellular space]

97. Sodium Proton Antiporter (H:Na Is 1:1)
   H+ [extracellular space] + Sodium [cytosol] <=> H+ [cytosol] + Sodium [extracellular space]
   Genes: ERR2221171.contigs.RAST.CDS.220 or (ERR2221171.contigs.RAST.CDS.3244 and ERR2221171.contigs.RAST.CDS.220)

98. Transport of Ammonium ion, EC 3.2.1.18
   Ammonium [extracellular space] <=> Ammonium [cytosol]

99. O2 transport in via diffusion
   O2 [extracellular space] => O2 [cytosol]

100. Lead (Pb+2) ABC transporter
   ATP [cytosol] + H2O [cytosol] + Lead [cytosol] => ADP [cytosol] + H+ [cytosol] + Lead [extracellular space] + phosphate [cytosol]
   Genes: ERR2221171.contigs.RAST.CDS.2414 or ERR2221171.contigs.RAST.CDS.184 or ERR2221171.contigs.RAST.CDS.2457 or ERR2221171.contigs.RAST.CDS.2632 or ERR2221171.contigs.RAST.CDS.60 or ERR2221171.contigs.RAST.CDS.2630

101. phosphate transport via ABC system, EC 3.6.3.27
   ATP [cytosol] + H2O [cytosol] + phosphate [extracellular space] => ADP [cytosol] + H+ [cytosol] + 2 phosphate [cytosol]
   Genes: ERR2221171.contigs.RAST.CDS.3829 and ERR2221171.contigs.RAST.CDS.3828 and ERR2221171.contigs.RAST.CDS.3827 and ERR2221171.contigs.RAST.CDS.3826

102. PIt7ir
   3 Sodium [extracellular space] + phosphate [extracellular space] => 3 Sodium [cytosol] + phosphate [cytosol]
   Genes: ERR2221171.contigs.RAST.CDS.3831 or ERR2221171.contigs.RAST.CDS.2600

103. Pantothenate transport via ECF transporter
   ATP [cytosol] + H2O [cytosol] + (R)-Pantothenate [extracellular space] => ADP [cytosol] + H+ [cytosol] + phosphate [cytosol] + (R)-Pantothenate [cytosol]

104. proline transporter
   Sodium [extracellular space] + L-proline [extracellular space] <=> Sodium [cytosol] + L-proline [cytosol]
   Genes: ERR2221171.contigs.RAST.CDS.2804

105. Putrescine-ABC transport, EC 3.6.3.31
   ATP [cytosol] + H2O [cytosol] + Putrescine [extracellular space] => ADP [cytosol] + H+ [cytosol] + phosphate [cytosol] + Putrescine [cytosol]
   Genes: ERR2221171.contigs.RAST.CDS.3172 and ERR2221171.contigs.RAST.CDS.3170 and unknown gene and ERR2221171.contigs.RAST.CDS.3171 and ERR2221171.contigs.RAST.CDS.3173 and unknown genes

106. Pyridoxamine transport via ECF transporter
   ATP [cytosol] + H2O [cytosol] + Pyridoxamine [extracellular space] => ADP [cytosol] + H+ [cytosol] + phosphate [cytosol] + Pyridoxamine [cytosol]

107. Pyridoxine transport via ECF transporter
   ATP [cytosol] + H2O [cytosol] + Pyridoxine [extracellular space] => ADP [cytosol] + H+ [cytosol] + phosphate [cytosol] + Pyridoxine [cytosol]

108. raffinose transport via ABC system (import)
   ATP [cytosol] + H2O [cytosol] + Raffinose [extracellular space] => ADP [cytosol] + H+ [cytosol] + phosphate [cytosol] + Raffinose [cytosol]

109. riboflavin transport in via proton symport reversible
   H+ [extracellular space] + Riboflavin [extracellular space] <=> H+ [cytosol] + Riboflavin [cytosol]
   Genes: ERR2221171.contigs.RAST.CDS.751 or ERR2221171.contigs.RAST.CDS.750

110. salicin transport via PEP:Pyr PTS
   Phosphoenolpyruvate [cytosol] + Salicin [extracellular space] => Pyruvate [cytosol] + Salicin 6-phosphate [cytosol]
   Genes: ERR2221171.contigs.RAST.CDS.1910 and ERR2221171.contigs.RAST.CDS.1910 and (ERR2221171.contigs.RAST.CDS.1913 or ERR2221171.contigs.RAST.CDS.3707) and unknown gene and ERR2221171.contigs.RAST.CDS.1910

111. D sorbitol transport via PEPPyr PTS
   Phosphoenolpyruvate [cytosol] + D-glucitol [extracellular space] => Pyruvate [cytosol] + D-Sorbitol 6-phosphate [cytosol]
   Genes: unknown genes and (ERR2221171.contigs.RAST.CDS.1913 or ERR2221171.contigs.RAST.CDS.3707)

112. L-serine reversible transport via proton symport
   H+ [extracellular space] + L-serine [extracellular space] <=> H+ [cytosol] + L-serine [cytosol]

113. sulfate transport in via proton symport
   H+ [extracellular space] + sulfate [extracellular space] <=> H+ [cytosol] + sulfate [cytosol]
   Genes: ERR2221171.contigs.RAST.CDS.136 or ERR2221171.contigs.RAST.CDS.2260

114. spermidine transport via ABC system, EC 3.6.3.31
   ATP [cytosol] + H2O [cytosol] + Spermidine [extracellular space] => ADP [cytosol] + H+ [cytosol] + phosphate [cytosol] + Spermidine [cytosol]
   Genes: ERR2221171.contigs.RAST.CDS.3172 and ERR2221171.contigs.RAST.CDS.3170 and unknown gene and ERR2221171.contigs.RAST.CDS.3171 and ERR2221171.contigs.RAST.CDS.3173 and unknown genes

115. stachyose transport via ABC system (import)
   ATP [cytosol] + H2O [cytosol] + Stachyose [extracellular space] => ADP [cytosol] + H+ [cytosol] + phosphate [cytosol] + Stachyose [cytosol]

116. succinate transport via proton symport
   H+ [extracellular space] + Succinate [extracellular space] <=> H+ [cytosol] + Succinate [cytosol]

117. sucrose transport via PEP:Pyr PTS, EC 2.7.1.69
   Phosphoenolpyruvate [cytosol] + Sucrose [extracellular space] => Pyruvate [cytosol] + Sucrose 6-phosphate [cytosol]
   Genes: unknown genes and (ERR2221171.contigs.RAST.CDS.3707 or ERR2221171.contigs.RAST.CDS.1913) and unknown gene

118. sulfate transport via ABC system, EC 3.6.3.25
   ATP [cytosol] + H2O [cytosol] + sulfate [extracellular space] => ADP [cytosol] + H+ [cytosol] + phosphate [cytosol] + sulfate [cytosol]
   Genes: ERR2221171.contigs.RAST.CDS.2468 and ERR2221171.contigs.RAST.CDS.2467 and (ERR2221171.contigs.RAST.CDS.2465 or ERR2221171.contigs.RAST.CDS.1954) and (ERR2221171.contigs.RAST.CDS.2466 or ERR2221171.contigs.RAST.CDS.1955)

119. Thiamine Transport in via Proton Antiport
   H+ [cytosol] + Thiamin [extracellular space] <=> H+ [extracellular space] + Thiamin [cytosol]

120. L-threonine reversible transport via proton symport
   H+ [extracellular space] + L-threonine [extracellular space] <=> H+ [cytosol] + L-threonine [cytosol]

121. trehalose transport via PEP:Pyr PTS, EC 2.7.1.69
   Phosphoenolpyruvate [cytosol] + Trehalose [extracellular space] => Pyruvate [cytosol] + alpha,alpha-Trehalose 6-phosphate [cytosol]
   Genes: (ERR2221171.contigs.RAST.CDS.1913 or ERR2221171.contigs.RAST.CDS.3707) and unknown genes

122. thiosulfate transport via ABC system, EC 3.6.3.25
   ATP [cytosol] + H2O [cytosol] + thiosulfate(2-) [extracellular space] => ADP [cytosol] + H+ [cytosol] + phosphate [cytosol] + thiosulfate(2-) [cytosol]
   Genes: ERR2221171.contigs.RAST.CDS.2468 or (ERR2221171.contigs.RAST.CDS.2465 or ERR2221171.contigs.RAST.CDS.1954)

123. uracil transport in via proton symport reversible
   H+ [extracellular space] + uracil [extracellular space] <=> H+ [cytosol] + uracil [cytosol]
   Genes: ERR2221171.contigs.RAST.CDS.757

124. L-valine transport via ABC system
   ATP [cytosol] + H2O [cytosol] + L-valine [extracellular space] => ADP [cytosol] + H+ [cytosol] + phosphate [cytosol] + L-valine [cytosol]
   Genes: ERR2221171.contigs.RAST.CDS.3350 or ERR2221171.contigs.RAST.CDS.3345 or ERR2221171.contigs.RAST.CDS.3348 or ERR2221171.contigs.RAST.CDS.3349 or ERR2221171.contigs.RAST.CDS.3347

125. L-valine reversible transport via proton symport
   H+ [extracellular space] + L-valine [extracellular space] <=> H+ [cytosol] + L-valine [cytosol]
   Genes: ERR2221171.contigs.RAST.CDS.3985

126. xanthine transport in via proton symport
   H+ [extracellular space] + Xanthine [extracellular space] => H+ [cytosol] + Xanthine [cytosol]

127. Xylotetraose transport via ABC system
   ATP [cytosol] + H2O [cytosol] + Xylooligosaccharide, xylotetraose [extracellular space] => ADP [cytosol] + H+ [cytosol] + phosphate [cytosol] + Xylooligosaccharide, xylotetraose [cytosol]

128. D-xylose transport via ABC system
   ATP [cytosol] + H2O [cytosol] + aldehydo-D-xylose [extracellular space] => ADP [cytosol] + H+ [cytosol] + phosphate [cytosol] + aldehydo-D-xylose [cytosol]

129. D-Xylose Reversible Transport
   aldehydo-D-xylose [extracellular space] <=> aldehydo-D-xylose [cytosol]
   Genes: ERR2221171.contigs.RAST.CDS.1961 or ERR2221171.contigs.RAST.CDS.1664 or ERR2221171.contigs.RAST.CDS.3904 or ERR2221171.contigs.RAST.CDS.401

130. Major Facilitator (Mfs) Tcdb:2.A.18.6.3
   L-glutamate [extracellular space] + Sodium [extracellular space] => L-glutamate [cytosol] + Sodium [cytosol]
   Genes: ERR2221171.contigs.RAST.CDS.3578

131. ATP-Binding Cassette (ABC) Tcdb:3.A.1.211.1
   ATP [cytosol] + H2O [cytosol] + gamma-linolenate [cytosol] => ADP [cytosol] + H+ [cytosol] + gamma-linolenate [extracellular space] + phosphate [cytosol]

132. Major Facilitator(MFS) TCDB:2.A.1.14.6
   Chloride [extracellular space] <=> Chloride [cytosol]
   Genes: ERR2221171.contigs.RAST.CDS.2805

133. Copper transport via ABC system, EC 3.6.3.4
   ATP [cytosol] + Cu2+ [extracellular space] + H2O [cytosol] => ADP [cytosol] + Cu2+ [cytosol] + H+ [cytosol] + phosphate [cytosol]
   Genes: ERR2221171.contigs.RAST.CDS.2632 or ERR2221171.contigs.RAST.CDS.60 or ERR2221171.contigs.RAST.CDS.2630 or ERR2221171.contigs.RAST.CDS.184 or ERR2221171.contigs.RAST.CDS.2414 or ERR2221171.contigs.RAST.CDS.2457

134. Copper export via ATPase, EC 3.6.3, 3.6.3.4
   ATP [cytosol] + Cu2+ [cytosol] + H2O [cytosol] => ADP [cytosol] + Cu2+ [extracellular space] + H+ [cytosol] + phosphate [cytosol]
   Genes: ERR2221171.contigs.RAST.CDS.60 or ERR2221171.contigs.RAST.CDS.2632 or ERR2221171.contigs.RAST.CDS.2630 or ERR2221171.contigs.RAST.CDS.2457 or ERR2221171.contigs.RAST.CDS.184 or ERR2221171.contigs.RAST.CDS.2414

135. potassium transport via uniport reversible (facilitated diffusion)
   potassium [extracellular space] <=> potassium [cytosol]

136. potassium proton antiporter irreversible
   H+ [extracellular space] + potassium [cytosol] => H+ [cytosol] + potassium [extracellular space]
   Genes: ERR2221171.contigs.RAST.CDS.3354 or ERR2221171.contigs.RAST.CDS.586 or (ERR2221171.contigs.RAST.CDS.3353 or ERR2221171.contigs.RAST.CDS.587)

137. Zinc transport out via antiport
   H+ [extracellular space] + potassium [extracellular space] + Zinc [cytosol] <=> H+ [cytosol] + potassium [cytosol] + Zinc [extracellular space]

138. magnesium transport via ABC system, EC 3.6.3.2
   ATP [cytosol] + H2O [cytosol] + magnesium [extracellular space] => ADP [cytosol] + H+ [cytosol] + magnesium [cytosol] + phosphate [cytosol]

139. magnesium transport in/out via permease (no H+)
   magnesium [cytosol] <=> magnesium [extracellular space]
   Genes: ERR2221171.contigs.RAST.CDS.584 or ERR2221171.contigs.RAST.CDS.1708

140. D-ribose transport out via ABC system
   ATP [cytosol] + H2O [cytosol] + D-ribose [cytosol] => ADP [cytosol] + H+ [cytosol] + phosphate [cytosol] + D-ribose [extracellular space]
   Genes: unknown gene and ERR2221171.contigs.RAST.CDS.1435 and unknown genes

141. D-ribose transport via ABC system, EC 3.6.3.17
   ATP [cytosol] + H2O [cytosol] + D-ribose [extracellular space] => ADP [cytosol] + H+ [cytosol] + phosphate [cytosol] + D-ribose [cytosol]
   Genes: unknown gene and ERR2221171.contigs.RAST.CDS.1435 and unknown genes

Subsystem: Transport, extracellular